Nucleotide Salvage Pathway in Acinetobacter ursingii DSM 16037 CIP 107286
Subsystem of EMBL GEMs Acinetobacter ursingii DSM 16037 CIP 107286, a genome-scale metabolic model of Acinetobacter ursingii DSM 16037 CIP 107286. It holds 85 reactions and 62 genes.
The model file names no subsystems; reactions are grouped by the subsystem or pathway that their identifiers have in BiGG, VMH, KEGG or MetaCyc, so a group may be only a fragment of its pathway.

- AMP + ATP <=> 2 ADP in the cytosol. Adenylate kinase (EC 2.7.4.3), encoded by WP_004990496.1.
- AMP + GTP <=> ADP + GDP in the cytosol. Adentylate kinase (GTP) (EC 2.7.4.4), encoded by WP_004990496.1.
- ATP => CAMP + Diphosphate in the cytosol. Adenylate cyclase (EC 4.6.1.1), encoded by WP_004989082.1.
- CAMP + H2O => AMP + H+ in the cytosol. 3',5'-cyclic-nucleotide phosphodiesterase (EC 3.1.4.53), encoded by WP_004990435.1.
- ADPribose + H2O => AMP + 2 H+ + Alpha-D-Ribose 5-phosphate in the cytosol. ADPribose diphosphatase (EC 3.6.1.13), encoded by WP_004987458.1.
- Adenine + 5-Phospho-alpha-D-ribose 1-diphosphate => AMP + Diphosphate in the cytosol. Adenine phosphoribosyltransferase (EC 2.4.2.8), encoded by WP_004990346.1.
- 2 ATP + H+ => P1,P4-Bis(5'-adenosyl) tetraphosphate + Diphosphate in the cytosol. Ap4A synthetase (EC 2.7.7), encoded by WP_004987146.1.
- P1,P4-Bis(5'-adenosyl) tetraphosphate + H2O => 2 ADP + 2 H+ in the cytosol. Ap4A hydrolase (EC 3.6.1.41), encoded by WP_004986107.1 or WP_004992407.1.
- ATP + H+ + H2O => ITP + Ammonium in the cytosol. ATP amine hydrolysis (spontaneous) (EC 3.5.4.18), spontaneous (no gene).
- AMP + ITP <=> ADP + IDP in the cytosol. Adentylate kinase (ITP), encoded by WP_004990496.1.
- H2O + ITP => H+ + IDP + Phosphate in the cytosol. Nucleoside-triphosphatase (ITP) (EC 3.6.1.5), encoded by WP_004992629.1.
- H2O + ITP => H+ + IMP + Diphosphate in the cytosol. Nucleoside triphosphate pyrophosphorylase (itp) (EC 3.6.1.8), encoded by WP_004991329.1 or WP_004992976.1.
- H2O + IMP => Inosine + Phosphate in the cytosol. 5'-nucleotidase (IMP) (EC 3.1.3.5), encoded by WP_004988335.1.
- Cytosine + H+ + H2O => Ammonium + Uracil in the cytosol. Cytosine deaminase (EC 3.5.4.1), encoded by WP_004989424.1.
- Deoxyuridine + Phosphate <=> 2-Deoxy-D-ribose 1-phosphate + Uracil in the cytosol. Deoxyuridine phosphorylase (EC 2.4.2.4), no gene assigned.
- Deoxyinosine + Phosphate <=> 2-Deoxy-D-ribose 1-phosphate + Hypoxanthine in the cytosol. Purine-nucleoside phosphorylase (Deoxyinosine) (EC 2.4.2.4), no gene assigned.
- H2O + Hypoxanthine + NAD+ => H+ + NADH + Xanthine in the cytosol. Hypoxanthine dehydrogenase (EC 1.17.1.4), encoded by WP_004990066.1 and WP_004990068.1.
- H2O + NAD+ + Xanthine => H+ + NADH + Urate in the cytosol. Xanthine dehydrogenase (EC 1.17.1.4), encoded by WP_004988390.1 or (WP_004990066.1 and WP_004990068.1).
- 5-Phospho-alpha-D-ribose 1-diphosphate + Xanthine => Diphosphate + Xanthosine 5'-phosphate in the cytosol. Xanthine phosphoribosyltransferase (EC 2.4.2.8), encoded by WP_004985432.1.
- H2O + Xanthosine 5'-phosphate => Phosphate + Xanthosine in the cytosol. 5'-nucleotidase (XMP) (EC 3.1.3.5), encoded by WP_004988335.1 or WP_004988464.1.
- Hypoxanthine + 5-Phospho-alpha-D-ribose 1-diphosphate => IMP + Diphosphate in the cytosol. Hypoxanthine phosphoribosyltransferase (Hypoxanthine) (EC 2.4.2.8), encoded by WP_004986218.1.
- H+ + NADH + O2 + Uracil => NAD+ + Ureidoacrylate peracid in the cytosol. Pyrimidine oxygenase, encoded by (WP_004988841.1 and WP_004988849.1) or (WP_004988841.1 and WP_004989193.1).
- H2O + Ureidoacrylate peracid => Carbamate + H+ + Peroxyaminoacrylate in the cytosol. Peroxyureidoacrylate hydrolase (EC 3.5.1.110), encoded by WP_004988846.1.
- Carbamate + 2 H+ => CO2 + Ammonium in the cytosol. Carbamate deaminase (EC 4.2.1.104), spontaneous (no gene).
- NADH + Peroxyaminoacrylate => 3-Aminoacrylate + H2O + NAD+ in the cytosol. Peroxyaminoacrylate reductase, encoded by WP_004988842.1.
- 3-Aminoacrylate + H+ + H2O => Malonate semialdehyde + Ammonium in the cytosol. 3-aminoacrylate hydrolase (EC 3.5.1.-), encoded by WP_004988852.1.
- 5-Phospho-alpha-D-ribose 1-diphosphate + Uracil => Diphosphate + UMP in the cytosol. Uracil phosphoribosyltransferase (EC 2.4.2.9), encoded by WP_004987377.1.
- H2O + UMP => Phosphate + Uridine in the cytosol. 5'-nucleotidase (UMP) (EC 3.1.3.5), encoded by WP_004988335.1 or WP_004988464.1.
- ATP + UMP <=> ADP + UDP in the cytosol. UMP kinase (EC 2.7.4.4), encoded by WP_004988022.1 or WP_004989422.1.
- ATP + CMP <=> ADP + CDP in the cytosol. Cytidylate kinase (CMP) (EC 2.7.4.25), encoded by WP_004989422.1.
- ATP + CDP <=> ADP + CTP in the cytosol. Nucleoside-diphosphate kinase (ATP:CDP) (EC 2.7.4.6), encoded by WP_004990496.1 or WP_004992670.1.
- CTP + H2O => CDP + H+ + Phosphate in the cytosol. Nucleoside-triphosphatase (CTP) (EC 3.6.1.5), encoded by WP_004992629.1.
- CDP + Reduced thioredoxin => DCDP + H2O + Oxidized thioredoxin in the cytosol. Ribonucleoside-diphosphate reductase (CDP) (EC 1.17.4.1), encoded by WP_004991225.1 or WP_004993046.1 or (WP_004987414.1 and WP_004987419.1).
- ATP + DCMP <=> ADP + DCDP in the cytosol. Cytidylate kinase (dCMP) (EC 2.7.4.25), encoded by WP_004989422.1.
- ATP + DCDP <=> ADP + DCTP in the cytosol. Nucleoside-diphosphate kinase (ATP:dCDP) (EC 2.7.4.6), encoded by WP_004990496.1 or WP_004992670.1.
- DCTP + H+ + H2O => DUTP + Ammonium in the cytosol. DCTP deaminase (EC 3.5.4.13), encoded by WP_004987297.1.
- DUTP + H2O => DUMP + H+ + Diphosphate in the cytosol. DUTP diphosphatase (EC 3.6.1.23), encoded by WP_004991014.1 or WP_004992976.1.
- DUMP + H2O => Deoxyuridine + Phosphate in the cytosol. 5'-nucleotidase (dUMP) (EC 3.1.3.89), encoded by WP_004988335.1 or WP_004988464.1.
- ATP + Deoxyuridine => ADP + DUMP + H+ in the cytosol. Deoxyuridine kinase (ATP:Deoxyuridine) (EC 2.7.1.21), no gene assigned.
- DUMP + 5,10-Methylenetetrahydrofolate => 7,8-Dihydrofolate + DTMP in the cytosol. Thymidylate synthase (EC 2.1.1.45), encoded by WP_004987260.1 or WP_004991346.1.
- ATP + DTMP <=> ADP + DTDP in the cytosol. DTMP kinase (EC 2.7.4.9), encoded by WP_004989857.1.
- ATP + DTDP <=> ADP + DTTP in the cytosol. Nucleoside-diphosphate kinase (ATP:dTDP) (EC 2.7.4.6), encoded by WP_004990496.1 or WP_004992670.1.
- DTTP + H2O => DTMP + H+ + Diphosphate in the cytosol. Nucleoside triphosphate pyrophosphorylase (dttp) (EC 3.6.1.19), encoded by WP_004992976.1.
- DTMP + H2O => Phosphate + Thymidine in the cytosol. 5'-nucleotidase (dTMP) (EC 3.1.3.89), encoded by WP_004988335.1 or WP_004988464.1.
- ATP + DUMP <=> ADP + DUDP in the cytosol. Uridylate kinase (dUMP) (EC 2.7.4.9), encoded by WP_004989857.1.
- ATP + DUDP <=> ADP + DUTP in the cytosol. Nucleoside-diphosphate kinase (ATP:dUDP) (EC 2.7.4.6), encoded by WP_004990496.1 or WP_004992670.1.
- DCTP + H2O => DCMP + H+ + Diphosphate in the cytosol. Nucleoside triphosphate pyrophosphorylase (dctp) (EC 3.6.1.65), encoded by WP_004991155.1 or WP_004992976.1.
- DCMP + H2O => Deoxycytidine + Phosphate in the cytosol. 5'-nucleotidase (dCMP) (EC 3.1.3.89), encoded by WP_004988335.1 or WP_004988464.1.
- CTP + H2O => CMP + H+ + Diphosphate in the cytosol. Nucleoside triphosphate pyrophosphorylase (ctp) (EC 3.6.1.8), encoded by WP_004991155.1 or WP_004992976.1.
- 2 GTP => 2 Diphosphate + Cyclic diguanosine monophosphate in the cytosol. Diguanylate cyclase, encoded by WP_004985873.1 or WP_004985904.1 or WP_004986862.1 or WP_004986989.1 or WP_004988027.1 or WP_004988296.1 or WP_004988314.1 or WP_004989513.1 or WP_004989769.1 or WP_004990868.1 or WP_004992020.1.
- GTP + 2 H2O => GMP + 2 H+ + 2 Phosphate in the cytosol. GTP diphosphohydrolase (EC 3.6.1.5), encoded by WP_004988982.1.
- ATP + GMP <=> ADP + GDP in the cytosol. Guanylate kinase (GMP:ATP) (EC 2.7.4.8), encoded by WP_004985117.1.
- GMP + H2O => Guanosine + Phosphate in the cytosol. 5'-nucleotidase (GMP) (EC 3.1.3.5), encoded by WP_004988335.1 or WP_004988464.1.
- Guanosine + Phosphate <=> Guanine + Alpha-D-Ribose 1-phosphate in the cytosol. Purine-nucleoside phosphorylase (Guanosine) (EC 2.4.2.15), no gene assigned.
- Guanine + H+ + H2O => Ammonium + Xanthine in the cytosol. Guanine deaminase (EC 3.5.4.3), encoded by WP_004985588.1 or WP_004986219.1.
- Guanine + 5-Phospho-alpha-D-ribose 1-diphosphate => GMP + Diphosphate in the cytosol. Guanine phosphoribosyltransferase (EC 2.4.2.8), encoded by WP_004986218.1 or WP_004990346.1.
- GTP + H+ + H2O => Ammonium + XTP in the cytosol. GTP amine hydrolysis (spontaneous), spontaneous (no gene).
- H2O + XTP => H+ + Diphosphate + Xanthosine 5'-phosphate in the cytosol. Nucleoside triphosphate pyrophosphorylase (xtp) (EC 3.6.1.66), encoded by WP_004991329.1.
- H2O + 5-Phosphoguanylyl(3->5)guanosine => 2 GMP + H+ in the cytosol. Linear diguanylate phosphodiesterase, no gene assigned.
- ATP + GDP <=> ADP + GTP in the cytosol. Nucleoside-diphosphate kinase (ATP:GDP) (EC 2.7.4.6), encoded by WP_004990496.1 or WP_004992670.1.
- ATP + UDP <=> ADP + UTP in the cytosol. Nucleoside-diphosphate kinase (ATP:UDP) (EC 2.7.4.6), encoded by WP_004990496.1 or WP_004992670.1.
- H2O + UTP => H+ + Diphosphate + UMP in the cytosol. Nucleoside triphosphate pyrophosphorylase (utp) (EC 3.6.1.8), encoded by WP_004992976.1.
- ATP + H+ + Nicotinate D-ribonucleotide <=> Deamino-NAD+ + Diphosphate in the cytosol. Nicotinate-nucleotide adenylyltransferase (EC 2.7.7.18), encoded by WP_004989640.1.
- DIMP + H2O => Deoxyinosine + Phosphate in the cytosol. 5'-nucleotidase (dIMP), encoded by WP_004988335.1.
- CMP + H2O => Cytidine + Phosphate in the cytosol. 5'-nucleotidase (CMP) (EC 3.1.3.91), encoded by WP_004988335.1 or WP_004988464.1.
- DTMP + H2O => Phosphate + Thymidine in the periplasm. 5'-nucleotidase (dTMP) (EC 3.1.3.89), no gene assigned.
- AMP + H2O => Adenosine + Phosphate in the cytosol. 5'-nucleotidase (AMP) (EC 3.1.3.5), encoded by WP_004988335.1 or WP_004988464.1.
- Adenosine + H+ + H2O => Inosine + Ammonium in the cytosol. Adenosine deaminase (EC 3.5.4.4), encoded by WP_004987428.1 or WP_004989733.1.
- Adenosine + ATP => ADP + AMP + H+ in the cytosol. Adenosine kinase (EC 2.7.1.74), encoded by WP_004989277.1 or WP_004990496.1.
- GTP + H2O => GDP + H+ + Phosphate in the cytosol. Nucleoside-triphosphatase (GTP) (EC 3.6.5.6), encoded by WP_004992629.1.
- GTP + H2O => GMP + H+ + Diphosphate in the cytosol. Nucleoside triphosphate pyrophosphorylase (gtp) (EC 3.6.1.8), encoded by WP_004985294.1 or WP_004989760.1 or WP_004992976.1.
- ATP + H2O => AMP + H+ + Diphosphate in the cytosol. Nucleoside triphosphate pyrophosphorylase (atp) (EC 3.6.1.8), encoded by WP_004992976.1.
- ADP + Reduced thioredoxin => DADP + H2O + Oxidized thioredoxin in the cytosol. Ribonucleoside-diphosphate reductase (ADP) (EC 1.17.4.1), encoded by WP_004991225.1 or WP_004993046.1 or (WP_004987414.1 and WP_004987419.1).
- ATP + DAMP <=> ADP + DADP in the cytosol. Deoxyadenylate kinase (EC 2.7.4.3), encoded by WP_004988319.1 or WP_004990496.1.
- ATP + DADP <=> ADP + DATP in the cytosol. Nucleoside-diphosphate kinase (ATP:dADP) (EC 2.7.4.6), encoded by WP_004990496.1 or WP_004992670.1.
- DATP + H2O => DAMP + H+ + Diphosphate in the cytosol. Nucleoside triphosphate pyrophosphorylase (datp) (EC 3.6.1.19), encoded by WP_004992976.1.
- DAMP + H2O => Deoxyadenosine + Phosphate in the cytosol. 5'-nucleotidase (dAMP) (EC 3.1.3.89), encoded by WP_004988335.1 or WP_004988464.1.
- Deoxyadenosine + H+ + H2O => Deoxyinosine + Ammonium in the cytosol. Deoxyadenosine deaminase (EC 3.5.4.4), encoded by WP_004987428.1 or WP_004989733.1.
- GDP + Reduced thioredoxin => DGDP + H2O + Oxidized thioredoxin in the cytosol. Ribonucleoside-diphosphate reductase (GDP) (EC 1.17.4.1), encoded by WP_004991225.1 or WP_004993046.1 or (WP_004987414.1 and WP_004987419.1).
- ATP + DGMP <=> ADP + DGDP in the cytosol. Deoxyguanylate kinase (dGMP:ATP) (EC 2.7.4.8), encoded by WP_004985117.1.
- ATP + DGDP <=> ADP + DGTP in the cytosol. Nucleoside-diphosphate kinase (ATP:dGDP) (EC 2.7.4.6), encoded by WP_004990496.1 or WP_004992670.1.
- DGTP + H2O => DGMP + H+ + Diphosphate in the cytosol. Nucleoside triphosphate pyrophosphorylase (dgtp) (EC 3.6.1.19), encoded by WP_004985294.1 or WP_004989760.1 or WP_004992976.1.
- DGMP + H2O => Deoxyguanosine + Phosphate in the cytosol. 5'-nucleotidase (dGMP) (EC 3.1.3.89), encoded by WP_004988335.1 or WP_004988464.1.
- DGTP + H2O => Deoxyguanosine + Inorganic triphosphate in the cytosol. Nucleoside triphosphate tripolyhydrolase (EC 3.1.5.1), encoded by WP_004986824.1.
- Reduced thioredoxin + UDP => DUDP + H2O + Oxidized thioredoxin in the cytosol. Ribonucleoside-diphosphate reductase (UDP) (EC 1.17.4.1), encoded by WP_004991225.1 or WP_004993046.1 or (WP_004987414.1 and WP_004987419.1).

Genes: WP_004988852.1, WP_004987428.1, WP_004989733.1, WP_004990496.1, WP_004989082.1, WP_004989277.1, WP_004987458.1, WP_004990346.1, WP_004986107.1, WP_004992407.1, WP_004987146.1, WP_004989424.1, WP_004989422.1, WP_004988319.1, WP_004987297.1, WP_004985117.1, WP_004985873.1, WP_004985904.1, WP_004986862.1, WP_004986989.1, WP_004988027.1, WP_004988296.1, WP_004988314.1, WP_004989513.1, WP_004989769.1, WP_004990868.1, WP_004992020.1, WP_004989857.1, WP_004991014.1, WP_004992976.1, WP_004988982.1, WP_004985588.1, WP_004986219.1, WP_004986218.1, WP_004990066.1, WP_004990068.1, WP_004992670.1, WP_004989640.1, WP_004988335.1, WP_004988464.1, WP_004992629.1, WP_004985294.1, WP_004989760.1, WP_004991329.1, WP_004991155.1, WP_004986824.1, WP_004990435.1, WP_004988842.1, WP_004988841.1, WP_004988849.1, WP_004989193.1, WP_004991225.1, WP_004993046.1, WP_004987414.1, WP_004987419.1, WP_004987260.1, WP_004991346.1, WP_004988022.1, WP_004987377.1, WP_004988846.1, WP_004988390.1, WP_004985432.1